One subsystem of 1389713.6 (emmamglass/ProbioticsAndWomensHealth), a genome-scale metabolic model of Mycobacterium paragordonae: 15 reactions and 19 genes.
The model file names no subsystems; reactions are grouped by the subsystem or pathway that their identifiers have in BiGG, VMH, KEGG or MetaCyc, so a group may be only a fragment of its pathway.
Identifiers like mtur:CFBS_1065 are KEGG genes, often of other species, which seem to stand in for this genome's matching genes.

1. Cdp-Me Kinase, EC 2.7.1.148
   4--cytidine5-diphospho-2-C-methyl-D-erythritol + ATP <=> 2-phospho-4--cytidine5-diphospho-2-C-methyl-D-erythritol + ADP + H+  (cytosol)
   Genes: mtur:CFBS_1065

2. Protein-S Isoprenylcysteine O-Methyltransferase, EC 2.1.1.100
   Protein C-terminal S-farnesyl-L-cysteine + S-Adenosyl-L-methionine <=> Protein C-terminal S-farnesyl-L-cysteine methyl ester + S-Adenosyl-homocysteine  (cytosol)
   Genes: xom:XOO0023 or xcc:XCC0107 or xcp:XCR_0125

3. 2-C-methyl-D-erythritol 2,4-cyclodiphosphate synthase, EC 4.6.1.12
   2-C-methyl-D-erythritol2-4-cyclodiphosphate + CMP => 2-phospho-4--cytidine5-diphospho-2-C-methyl-D-erythritol  (cytosol)
   Genes: mmi:MMAR_5081

4. 1-Deoxy-D-xylulose-5-phosphate isomeroreductase, EC 1.1.1.267
   2-C-methyl-D-erythritol4-phosphate + NADP <=> 1-deoxy-D-xylulose5-phosphate + NADPH + H+  (cytosol)
   Genes: psim:KR76_10670 or mfj:MFLOJ_16060

5. (E)-4-hydroxy-3-methylbut-2-en-1-yl-diphosphate:oxidized ferredoxin, EC 1.17.7.1
   2 H+ + 2-C-methyl-D-erythritol2-4-cyclodiphosphate + 2 Reducedferredoxin <=> H2O + 1-Hydroxy-2-methyl-2-butenyl 4-diphosphate + 2 Oxidizedferredoxin  (cytosol)
   Genes: mmi:MMAR_1838

6. (E)-4-hydroxy-3-methylbut-2-en-1-yl diphosphate reductase, EC 1.17.1.2
   1-Hydroxy-2-methyl-2-butenyl 4-diphosphate + NADH + H+ => DMAPP + H2O + NAD  (cytosol)
   Genes: sth:STH1670 or mtho:MOTHE_c13140 or mkn:MKAN_07965

7. Isopentenylpyrophosphate Isomerase, EC 5.3.3.2
   Isopentenyldiphosphate <=> DMAPP  (cytosol)
   Genes: mshg:MSG_01531

8. (2E,6E)-farnesyl diphosphate synthetase, EC 2.5.1.1
   Isopentenyldiphosphate + DMAPP => PPi + H+ + Geranyldiphosphate  (cytosol)
   Genes: mshg:MSG_01541 or mkn:MKAN_02765 or mmae:MMARE11_49170

9. (2E,6E)-farnesyl diphosphate synthase, EC 2.5.1.10
   Geranyldiphosphate + Isopentenyldiphosphate => PPi + H+ + Farnesyldiphosphate  (cytosol)
   Genes: mshg:MSG_01541 or mkn:MKAN_02765 or mmae:MMARE11_49170

10. Heppp Synthase, EC 2.5.1.30
   Farnesyldiphosphate + 4 Isopentenyldiphosphate => all-trans-Heptaprenyl diphosphate + 4 PPi + 4 H+  (cytosol)
   Genes: mul:MUL_0664

11. Trans,Trans-Farnesyl-Diphosphate:Isopentenyl-Diphosphate Farnesyltranstransferase, EC 2.5.1.29
   Isopentenyldiphosphate + Farnesyldiphosphate => Geranylgeranyl diphosphate + PPi + H+  (cytosol)
   Genes: mshg:MSG_01541 or mkn:MKAN_02765 or mmae:MMARE11_49170

12. Z-farnesyl diphosphate synthase, EC 2.5.1.68
   Isopentenyldiphosphate + Geranyldiphosphate => (2Z,6E)-Farnesyl diphosphate + PPi + H+  (cytosol)
   Genes: mul:MUL_0193

13. (2Z,6E)-farnesyl-diphosphate:isopentenyl-diphosphate farnesylcistransferase (adding 7 isopentenyl units), EC 2.5.1.86
   7 Isopentenyldiphosphate + (2Z,6E)-Farnesyl diphosphate => (2Z,6Z,10Z,14Z,18Z,22Z,26Z,30Z,34E)-Decaprenyl diphosphate + 7 PPi + 7 H+  (cytosol)
   Genes: mkn:MKAN_04760

14. (E)-4-hydroxy-3-methylbut-2-en-1-yl diphosphate reductase, EC 1.17.1.2
   NADPH + H+ + 1-Hydroxy-2-methyl-2-butenyl 4-diphosphate => Isopentenyldiphosphate + H2O + NADP  (cytosol)
   Genes: sth:STH1670 or mtho:MOTHE_c13140 or mkn:MKAN_07965

15. Di-Trans,Poly-Cis-Decaprenyl-Diphosphate:Isopentenyl-Diphosphate, EC 2.5.1.31
   trans,trans,cis-Geranylgeranyl diphosphate + 7 Isopentenyldiphosphate => 7 PPi + 7 H+ + Bactoprenyl diphosphate  (cytosol)
   Genes: bsol:FSW04_17050

Subsystem: Terpenoid backbone biosynthesis